L-arginine degradation via ADI pathway in Halarsenatibacter silvermanii

Class: Amino-acid degradation. Proteins placed by automatic annotation (unreviewed entries).

Sub-pathway: carbamoyl phosphate from L-arginine
Step 1 of 2: arginine deiminase (EC 3.5.3.6). Genes: arcA (SAMN04488692_11349, A0A1G9PL11)
  L-arginine + H2O = L-citrulline + NH4(+) [RHEA:19597]
